Pathway: Aminobenzoate degradation - Gemmatimonas groenlandica
KEGG pathway ggr00627
Organism: Gemmatimonas groenlandica (Prokaryotes > Bacteria > Gemmatimonadota > Gemmatimonas)
Derived from the reference map by orthology, which does not show that the pathway is active here.
Only part of this genome's gene assignments is listed here.
Class: Metabolism > Xenobiotics biodegradation and metabolism

[Reactions]
* Benzoyl phosphate => Benzoate. Benzoyl phosphate + H2O <=> Benzoate + Orthophosphate (R01421, EC 3.6.1.7). Catalysed by acylphosphatase: HKW67_06005.
* Benzamide => Benzoate. Benzamide + H2O <=> Benzoate + Ammonia (R05590, EC 3.5.1.4). Catalysed by amidase: HKW67_01595, HKW67_02970, HKW67_17230.
